Organism: Oryza sativa ssp. indica
Source: MapMan bin assignment (PLAZA 5.0)

Genes assigned to this bin (2):
- OsR498G0713637100.01
- OsR498G0307215300.01

MapMan bin: Chromatin organisation > DNA methylation > RNA-independent DNA methylation > DNA methyltransferase (MET)
Identifier: 12.5.2.2
Parent bin: Chromatin organisation > DNA methylation > RNA-independent DNA methylation
